Gluconeogenesis in Paenibacillus spiritus

Class: Carbohydrate biosynthesis. Proteins placed by automatic annotation (unreviewed entries).

Member: glucose-6-phosphate isomerase (EC 5.3.1.9). Genes: pgi (F4V43_09990, A0A5J5GAV6)
  alpha-D-glucose 6-phosphate = beta-D-fructose 6-phosphate [RHEA:11816]
Member: triose-phosphate isomerase (EC 5.3.1.1). Genes: tpiA (F4V43_13210, A0A5J5G6U6)
  D-glyceraldehyde 3-phosphate = dihydroxyacetone phosphate [RHEA:18585]
Member: L-serine ammonia-lyase (EC 4.3.1.17). Genes: sdaAB (F4V43_14270, A0A5J5G275)
  L-serine = pyruvate + NH4(+) [RHEA:19169]
